Galactosylcyclitol biosynthesis

Organism: Lactuca sativa
Source: Plant Reactome R-LSA-1119341; GO: carbohydrate derivative biosynthetic process (GO:1901137)

Inferred computationally, by protein orthology, from the curated rice pathway; names of forms and residue numbers follow that pathway's proteins.

Part of: Secondary metabolism

Steps (the source gives no order):

1. D-ononitol+galactinol->D-galactosylononitol+myo-inositol
Inputs: D-ononitol + galactinol
Outputs: D-galactosylononitol + myo-inositol
Compartment: cytosol
Where:
  galactinol = alpha-D-galactosyl-(1->3)-1D-myo-inositol

2. D-pinitol+galactinol->galactopinitol A+myo-inositol
Inputs: D-pinitol + galactinol
Outputs: galactopinitol A + myo-inositol
Compartment: cytosol
Catalyst: galactosyltransferase family, hexosyltransferase activity (EC 2.4.1)
Where:
  galactosyltransferase family = any of Homologues of galactosyltransferase family protein (LOC_OS06G07905.1), Homologues of galactosyltransferase (LOC_OS02G35870.1), gene-LSAT_7X29060
  Homologues of galactosyltransferase family protein (LOC_OS06G07905.1) = any of gene-LSAT_6X20300, gene-LSAT_1X43720
  Homologues of galactosyltransferase (LOC_OS02G35870.1) = any of gene-LSAT_3X126161, gene-LSAT_5X68320

Participating genes (5): gene-LSAT_1X43720, gene-LSAT_3X126161, gene-LSAT_5X68320, gene-LSAT_6X20300, gene-LSAT_7X29060